Organism: Gossypium darwinii. Proteins placed by automatic annotation (unreviewed entries).

Sub-pathway: CoA from (R)-pantothenate
Step 1 of 5: pantothenate kinase (EC 2.7.1.33). Genes: ES288_D11G001100v1 (A0A5D2AFL3)
  (R)-pantothenate + ATP = (R)-4'-phosphopantothenate + ADP + H(+) [RHEA:16373]
  (R)-4'-phosphopantothenate + H2O = (R)-pantothenate + phosphate [RHEA:68332]
  (R)-4'-phosphopantetheine + H2O = (R)-pantetheine + phosphate [RHEA:68328]
  (R)-4'-phosphopantetheine sulfonate + H2O = (R)-pantetheine sulfonate + phosphate [RHEA:68336]
Step 1 of 5: pantothenate kinase (EC 2.7.1.33). Genes: ES288_A11G001000v1 (A0A5D2EG02)
  (R)-pantothenate + ATP = (R)-4'-phosphopantothenate + ADP + H(+) [RHEA:16373]
  (R)-4'-phosphopantetheine sulfonate + H2O = (R)-pantetheine sulfonate + phosphate [RHEA:68336]
  (R)-4'-phosphopantetheine + H2O = (R)-pantetheine + phosphate [RHEA:68328]
  (R)-4'-phosphopantothenate + H2O = (R)-pantothenate + phosphate [RHEA:68332]

Pathway: coenzyme A biosynthesis (cofactor biosynthesis) in Gossypium darwinii.
